Organism: Brumimicrobium aurantiacum. Proteins placed by automatic annotation (unreviewed entries).

Sub-pathway: pyridoxine 5'-phosphate from D-erythrose 4-phosphate
Step 3 of 5: phosphoserine transaminase (EC 2.6.1.52). Genes: serC (DXU93_03755, A0A3E1EZH0)
  O-phospho-L-serine + 2-oxoglutarate = 3-phosphooxypyruvate + L-glutamate [RHEA:14329]
  4-(phosphooxy)-L-threonine + 2-oxoglutarate = (R)-3-hydroxy-2-oxo-4-phosphooxybutanoate + L-glutamate [RHEA:16573]
Step 5 of 5: pyridoxine 5'-phosphate synthase (EC 2.6.99.2). Genes: pdxJ (DXU93_12025, A0A3E1EV99)
  3-amino-2-oxopropyl phosphate + 1-deoxy-D-xylulose 5-phosphate = pyridoxine 5'-phosphate + phosphate + 2 H2O + H(+) [RHEA:15265]

Pathway: pyridoxine 5'-phosphate biosynthesis (cofactor biosynthesis) in Brumimicrobium aurantiacum.
